Lateral root initiation

Organism: Salvia hispanica
Source: Plant Reactome R-SHI-9030557; GO: lateral root development (GO:0048527)

Inferred computationally, by protein orthology, from the curated rice pathway; names of forms and residue numbers follow that pathway's proteins.

Part of: Lateral root development

Steps (the source gives no order; links and order are inferred where one step's product is used by another):

Reaction 1: peptidyl-prolyl cis/trans isomerization of OsIAA11
Inputs: Homologues of OsIAA11
Outputs: Homologues of OsIAA11
Compartment: nucleoplasm
Enzyme or catalyst: CYP2:IAA11, peptidyl-prolyl cis-trans isomerase activity (EC 5.2.1.8)
Where:
  Homologues of OsIAA11 = any of g27433, g26900, g33673, g21881
  CYP2:IAA11 = complex of Ghost homologue of CYP2, Homologues of OsIAA11
Followed by: step 2

Reaction 2: Interaction of cis-trans OsIAA11 conformer with the TIR1
Inputs: IAA + Homologues of OsIAA11 + Homologues of TIR1
Outputs: TIR1:IAA:cis-trans OsIAA11
Compartment: nucleoplasm
Where:
  IAA = indole-3-acetic acid
  Homologues of TIR1 = any of g12693, g40004, g9619
  TIR1:IAA:cis-trans OsIAA11 = complex of Homologues of TIR1, Homologues of OsIAA11, IAA
Followed by: step 3

Reaction 3: Ubiquitination and degradation of cis-trans OsIAA11 conformer
Inputs: TIR1:IAA:cis-trans OsIAA11
Compartment: nucleoplasm

Participating genes (7): g12693, g21881, g26900, g27433, g33673, g40004, g9619